Organism: Aureimonas pseudogalii. Proteins placed by automatic annotation (unreviewed entries).

Sub-pathway: 5-phospho-alpha-D-ribose 1-diphosphate from D-ribose 5-phosphate (route I)
Step 1 of 1: ribose-phosphate diphosphokinase (EC 2.7.6.1). Genes: prs (GGR04_001759, A0A7W6H3D0)
  D-ribose 5-phosphate + ATP = 5-phospho-alpha-D-ribose 1-diphosphate + AMP + H(+) [RHEA:15609]

Sub-pathway: 5-phospho-alpha-D-ribose 1-diphosphate from D-ribose 5-phosphate (route II)
Step 3 of 3: ribose 1,5-bisphosphate phosphokinase (EC 2.7.4.23). Genes: phnN (GGR04_002494, A0A7W6H4Y9)
  alpha-D-ribose 1,5-bisphosphate + ATP = 5-phospho-alpha-D-ribose 1-diphosphate + ADP [RHEA:20109]

Not placed at a step:
Member: phosphopentomutase (EC 5.4.2.7). Genes: deoB (GGR04_002275, A0A7W6H4V2)
  alpha-D-ribose 1-phosphate = D-ribose 5-phosphate [RHEA:18793]
  2-deoxy-alpha-D-ribose 1-phosphate = 2-deoxy-D-ribose 5-phosphate [RHEA:27658]

Pathway: 5-phospho-alpha-D-ribose 1-diphosphate biosynthesis (metabolic intermediate biosynthesis) in Aureimonas pseudogalii.
